Drug metabolism in Prevotella multisaccharivorax DSM 17128
Subsystem of AGORA2 Prevotella multisaccharivorax DSM 17128, a genome-scale metabolic model of Prevotella multisaccharivorax DSM 17128, version 2.01. It holds 4 reactions and 2 genes.
Reactions are grouped by the subsystem they have in other AGORA2 strains.

- Gemcitabine + Water + proton -> 2,2-Difluorodeoxyuridine + Ammonium in the cytoplasm. Cytidine Deaminase (Gemcitabine), encoded by 688246.3.1221.peg.
- Water + Lactulose -> D-Fructose + D-Galactose in the periplasm. B-Galactosidase (Lactulose), Extracellular, periplasmatic, no gene assigned.
- 2 Brivudine + O2 + 2 hydrogenphosphate -> 2 (E)-5-(2-Bromovinyl)Uracil + 2 alpha-D-Ribose 1-phosphate in the cytoplasm. Pyrimidine-Nucleoside Phosphorylase (Brivudine), encoded by 688246.3.1875_17.peg.
- hydrogenphosphate + Sorivudine -> (E)-5-(2-Bromovinyl)Uracil + alpha-D-Ribose 1-phosphate in the cytoplasm. Pyrimidine-Nucleoside Phosphorylase (Sorivudine), encoded by 688246.3.1875_17.peg.

Genes: 688246.3.1221.peg, 688246.3.1875_17.peg